Organism: Aeoliella mucimassa. Proteins placed by automatic annotation (unreviewed entries).

Sub-pathway: CMP-3-deoxy-D-manno-octulosonate from 3-deoxy-D-manno-octulosonate and CTP
Step 1 of 1: 3-deoxy-manno-octulosonate cytidylyltransferase (EC 2.7.7.38). Genes: kpsU (Pan181_02090, A0A518AH45)
  3-deoxy-alpha-D-manno-oct-2-ulosonate + CTP = CMP-3-deoxy-beta-D-manno-octulosonate + diphosphate [RHEA:23448]

Pathway: CMP-3-deoxy-D-manno-octulosonate biosynthesis (nucleotide-sugar biosynthesis) in Aeoliella mucimassa.
